Pathway: One carbon pool by folate - Basilea psittacipulmonis
KEGG pathway bpsi00670
Organism: Basilea psittacipulmonis (Prokaryotes > Bacteria > Betaproteobacteria > Basilea)
Genes are placed on KEGG's reference pathway by orthology. The organism may not use every step.
Class: Metabolism > Metabolism of cofactors and vitamins

C1-unit interconversion, prokaryotes (module M00140, complete in this genome):
1. Tetrahydrofolate <=> 5,10-Methylenetetrahydrofolate. 5,10-Methylenetetrahydrofolate + Glycine + H2O <=> Tetrahydrofolate + L-Serine (R00945, EC 2.1.2.1). Catalysed by glycine hydroxymethyltransferase: glyA (IX83_02730).
2. 5,10-Methylenetetrahydrofolate <=> 5,10-Methenyltetrahydrofolate. 5,10-Methylenetetrahydrofolate + NADP+ <=> 5,10-Methenyltetrahydrofolate + NADPH (R01220, EC 1.5.1.5). Catalysed by methylenetetrahydrofolate dehydrogenase (NADP+) / methenyltetrahydrofolate cyclohydrolase: IX83_03785.
3. 5,10-Methenyltetrahydrofolate <=> 10-Formyltetrahydrofolate. 5,10-Methenyltetrahydrofolate + H2O <=> 10-Formyltetrahydrofolate + H+ (R01655, EC 3.5.4.9). Catalysed by methylenetetrahydrofolate dehydrogenase (NADP+) / methenyltetrahydrofolate cyclohydrolase: IX83_03785.
4. 10-Formyltetrahydrofolate <=> Tetrahydrofolate. Tetrahydrofolate + Formate + ATP <=> ADP + Orthophosphate + 10-Formyltetrahydrofolate (R00943, EC 6.3.4.3). Catalysed by formate--tetrahydrofolate ligase: IX83_04175.

Betaine biosynthesis, choline => betaine (module M00555, complete in this genome):
1. Choline => Betaine aldehyde. Choline + Acceptor <=> Betaine aldehyde + Reduced acceptor (R01025, EC 1.1.99.1). Catalysed by choline dehydrogenase: IX83_01685.
2. Betaine aldehyde => Betaine. Betaine aldehyde + NAD+ + H2O <=> Betaine + NADH + 2 H+ (R02565, EC 1.2.1.8). Catalysed by betaine-aldehyde dehydrogenase: IX83_01675. Alternatively: Betaine aldehyde + NADP+ + H2O <=> Betaine + NADPH + 2 H+ (R02566, EC 1.2.1.8). Catalysed by betaine-aldehyde dehydrogenase: IX83_01675.

Further reactions:
* L-Methionine => S-Adenosyl-L-methionine. Orthophosphate + Diphosphate + S-Adenosyl-L-methionine <=> ATP + L-Methionine + H2O (R00177, EC 2.5.1.6). Catalysed by S-adenosylmethionine synthetase: IX83_04815.
* Tetrahydrofolate <=> 5,10-Methylenetetrahydrofolate. [Protein]-S8-aminomethyldihydrolipoyllysine + Tetrahydrofolate <=> Dihydrolipoylprotein + 5,10-Methylenetetrahydrofolate + Ammonia (R04125, EC 2.1.2.10). Catalysed by glycine cleavage system T protein (aminomethyltransferase): gcvT (IX83_03850).
* 5,10-Methylenetetrahydrofolate <=> Dihydrofolate. dUMP + 5,10-Methylenetetrahydrofolate <=> Dihydrofolate + dTMP (R02101, EC 2.1.1.45). Catalysed by thymidylate synthase: IX83_03325.
* Dihydrofolate <=> Tetrahydrofolate. Tetrahydrofolate + NAD+ <=> Dihydrofolate + NADH + H+ (R00936, EC 1.5.1.3). Catalysed by dihydrofolate reductase: IX83_03320.
* Dihydrofolate <=> Tetrahydrofolate. Tetrahydrofolate + NADP+ <=> Dihydrofolate + NADPH + H+ (R00939, EC 1.5.1.3). Catalysed by dihydrofolate reductase: IX83_03320.
* 5,10-Methylenetetrahydrofolate => 5-Methyltetrahydrofolate. 5-Methyltetrahydrofolate + NAD+ <=> 5,10-Methylenetetrahydrofolate + NADH + H+ (R07168, EC 1.5.1.54). Catalysed by methylenetetrahydrofolate reductase (NADH): metF (IX83_02350).
* 5,10-Methenyltetrahydrofolate => Folinic acid. Folinic acid <=> 5,10-Methenyltetrahydrofolate + H2O (R02300, EC 2.1.2.10). Catalysed by glycine cleavage system T protein (aminomethyltransferase): gcvT.
* 5,10-Methenyltetrahydrofolate => Tetrahydrofolate. 5'-Phosphoribosylglycinamide + 5,10-Methenyltetrahydrofolate + H2O <=> 5'-Phosphoribosyl-N-formylglycinamide + Tetrahydrofolate (R04326, EC 2.1.2.2). Catalysed by phosphoribosylglycinamide formyltransferase 1: IX83_03510.
* 10-Formyltetrahydrofolate <=> Tetrahydrofolate. 10-Formyltetrahydrofolate + 5'-Phosphoribosylglycinamide <=> Tetrahydrofolate + 5'-Phosphoribosyl-N-formylglycinamide (R04325, EC 2.1.2.2). Catalysed by phosphoribosylglycinamide formyltransferase 1: IX83_03510.
* 10-Formyltetrahydrofolate <=> Tetrahydrofolate. 10-Formyltetrahydrofolate + 1-(5'-Phosphoribosyl)-5-amino-4-imidazolecarboxamide <=> Tetrahydrofolate + 1-(5'-Phosphoribosyl)-5-formamido-4-imidazolecarboxamide (R04560, EC 2.1.2.3). Catalysed by phosphoribosylaminoimidazolecarboxamide formyltransferase / IMP cyclohydrolase: purH (IX83_06915).
* Folate => Tetrahydrofolate. Tetrahydrofolate + 2 NAD+ <=> Folate + 2 NADH + 2 H+ (R00937, EC 1.5.1.3). Catalysed by dihydrofolate reductase: IX83_03320.
* Folate => Tetrahydrofolate. Tetrahydrofolate + 2 NADP+ <=> Folate + 2 NADPH + 2 H+ (R00940, EC 1.5.1.3). Catalysed by dihydrofolate reductase: IX83_03320.
* Folate <=> Dihydrofolate. Dihydrofolate + NAD+ <=> Folate + NADH + H+ (R02235, EC 1.5.1.3). Catalysed by dihydrofolate reductase: IX83_03320.
* Folate <=> Dihydrofolate. Dihydrofolate + NADP+ <=> Folate + NADPH + H+ (R02236, EC 1.5.1.3). Catalysed by dihydrofolate reductase: IX83_03320.

Other genes on the map:
* IX83_03860: glycine dehydrogenase [K00281; EC 1.4.4.2]
* IX83_01985: dihydrolipoamide dehydrogenase [K00382; EC 1.8.1.4]
* IX83_04245: dihydrolipoamide dehydrogenase [K00382; EC 1.8.1.4]
* IX83_03855: glycine cleavage system protein H [K02437]

Modules complete in this genome:
* C1-unit interconversion, prokaryotes (M00140)
* Betaine biosynthesis, choline => betaine (M00555)
* Glycine cleavage system (M00621)
